L-lysine biosynthesis via DAP pathway in Stutzerimonas stutzeri ATCC 17588 = LMG 11199

Class: Amino-acid biosynthesis. Proteins placed by automatic annotation (unreviewed entries).

Sub-pathway: (S)-tetrahydrodipicolinate from L-aspartate
Step 1 of 4: aspartate kinase (EC 2.7.2.4). Genes: lysC (PSTAB_1311, A0A4P1S9C3)
  L-aspartate + ATP = 4-phospho-L-aspartate + ADP [RHEA:23776]
Step 2 of 4: aspartate-semialdehyde dehydrogenase (EC 1.2.1.11). Genes: asd (PSTAB_1671, F8H796)
  L-aspartate 4-semialdehyde + phosphate + NADP(+) = 4-phospho-L-aspartate + NADPH + H(+) [RHEA:24284]
Step 3 of 4: 4-hydroxy-tetrahydrodipicolinate synthase (EC 4.3.3.7). Genes: dapA (PSTAB_2812, F8H6F9)
  L-aspartate 4-semialdehyde + pyruvate = (2S,4S)-4-hydroxy-2,3,4,5-tetrahydrodipicolinate + H2O + H(+) [RHEA:34171]
Step 4 of 4: 4-hydroxy-tetrahydrodipicolinate reductase (EC 1.17.1.8). Genes: dapB (PSTAB_3370, F8GZK7)
  (S)-2,3,4,5-tetrahydrodipicolinate + NAD(+) + H2O = (2S,4S)-4-hydroxy-2,3,4,5-tetrahydrodipicolinate + NADH + H(+) [RHEA:35323]
  (S)-2,3,4,5-tetrahydrodipicolinate + NADP(+) + H2O = (2S,4S)-4-hydroxy-2,3,4,5-tetrahydrodipicolinate + NADPH + H(+) [RHEA:35331]

Sub-pathway: LL-2,6-diaminopimelate from (S)-tetrahydrodipicolinate (succinylase route)
Step 1 of 3: 2,3,4,5-tetrahydropyridine-2,6-dicarboxylate N-succinyltransferase (EC 2.3.1.117). Genes: dapd (PSTAB_2863, F8H6L0)
  (S)-2,3,4,5-tetrahydrodipicolinate + succinyl-CoA + H2O = (S)-2-succinylamino-6-oxoheptanedioate + CoA [RHEA:17325]
Step 3 of 3: succinyl-diaminopimelate desuccinylase (EC 3.5.1.18). Genes: dapE (PSTAB_2675, F8H4P7)
  N-succinyl-(2S,6S)-2,6-diaminopimelate + H2O = (2S,6S)-2,6-diaminopimelate + succinate [RHEA:22608]

Sub-pathway: DL-2,6-diaminopimelate from LL-2,6-diaminopimelate
Step 1 of 1: diaminopimelate epimerase (EC 5.1.1.7). Genes: dapF (PSTAB_0547, F8H8J2)
  (2S,6S)-2,6-diaminopimelate = meso-2,6-diaminopimelate [RHEA:15393]

Sub-pathway: L-lysine from DL-2,6-diaminopimelate
Step 1 of 1: diaminopimelate decarboxylase (EC 4.1.1.20). Genes: lysA (PSTAB_0548, F8H8J3)
  meso-2,6-diaminopimelate + H(+) = L-lysine + CO2 [RHEA:15101]
